Polypeptide chain elongation in Wohlfahrtiimonas chitiniclastica SH04

Class: Protein biosynthesis. Proteins placed by automatic annotation (unreviewed entries).

Other members. Genes: efp (F387_00148, L8Y2S4)
